Metabolic network rhea_COXBU of Coxiella burnetii (strain RSA 493 / Nine Mile phase I): one group of reactions.

- 4-hydroxy-tetrahydrodipicolinate reductase: (2S,4S)-4-hydroxy-2,3,4,5-tetrahydrodipicolinate + NADH + H(+) <=> NAD(+) + (S)-2,3,4,5-tetrahydrodipicolinate + H2O [generic compartment 1]. Genes: dapB
- 4-hydroxy-tetrahydrodipicolinate reductase: (2S,4S)-4-hydroxy-2,3,4,5-tetrahydrodipicolinate + NADPH + H(+) <=> NADP(+) + (S)-2,3,4,5-tetrahydrodipicolinate + H2O [generic compartment 1]. Genes: dapB

Group: Oxidoreductases: acting on CH or CH2 groups (EC 1.17)
